Organism: Actinomyces naeslundii FDAARGOS 1037, genome GCF_016127855.1 (Actinomycetota); 6 of 16 orthologous groups of one pathway present.

- RpoA, DNA-directed RNA polymerase, alpha subunit/40 kD subunit (COG0202): I6H94_RS13015 (WP_003781877.1, 333 aa)
- RpoB, DNA-directed RNA polymerase, beta subunit/140 kD subunit (COG0085): I6H94_RS03315 (WP_076072741.1, 1173 aa)
- RpoC, DNA-directed RNA polymerase, beta' subunit/160 kD subunit (COG0086): I6H94_RS03310 (WP_003784573.1, 1317 aa)
- RpoD, DNA-directed RNA polymerase, sigma subunit (sigma70/sigma32) (COG0568): I6H94_RS13555 (WP_003780440.1, 555 aa)
- RpoE, DNA-directed RNA polymerase specialized sigma subunit, sigma24 family (COG1595): I6H94_RS03065 (WP_003785717.1, 222 aa), I6H94_RS03980 (WP_003786101.1, 209 aa), I6H94_RS04455 (WP_003779617.1, 215 aa), I6H94_RS09755 (WP_003780749.1, 289 aa)
- RpoZ, DNA-directed RNA polymerase, subunit K/omega (COG1758): I6H94_RS09195 (WP_003782157.1, 132 aa)
Not found in this genome: RpoE (COG3343), RpoEps (COG5503), RpoF (COG1460), RpoN (COG1508), FliA (COG1191), RPB5 (COG2012), RPB7 (COG1095), RPB9 (COG1594), RPB11 (COG1761), RPC10 (COG1996)

Pathway or system: RNA polymerase.
